One subsystem of EMBL GEMs Legionella hackeliae ATCC 35250, a genome-scale metabolic model of Legionella hackeliae ATCC 35250: 3 reactions and 5 genes.
The model file names no subsystems; reactions are grouped by the subsystem or pathway that their identifiers have in BiGG, VMH, KEGG or MetaCyc, so a group may be only a fragment of its pathway.

reaction | equation | compartment | EC | gene rule | PMID
Malic enzyme (NAD) | L-Malate + NAD+ => CO2 + NADH + Pyruvate | cytosol | 1.1.1.39 | WP_045105519.1 or WP_045106922.1 | -
Inorganic diphosphatase | H2O + Diphosphate => H+ + 2 Phosphate | cytosol | 3.6.1.1 | WP_045106249.1 or WP_045107054.1 or WP_082060371.1 | -
Inorganic triphosphatase | H2O + Inorganic triphosphate => H+ + Phosphate + Diphosphate | cytosol | 3.6.1.25 | WP_045106249.1 | -

Subsystem: Anaplerotic Reactions